Lipopolysaccharide biosynthesis - Pseudomonas cichorii
KEGG pathway pci00540
Organism: Pseudomonas cichorii (Prokaryotes > Bacteria > other Gammaproteobacteria > Pseudomonas)
The steps and any description are KEGG's general ones. This genome's genes are matched to them by orthology.
Only part of this genome's gene assignments is listed here.
Class: Metabolism > Glycan biosynthesis and metabolism

Lipopolysaccharide (LPS) is the major component of the outer membrane of Gram-negative bacteria consisting of three domains: a hydrophobic anchor called lipid A, a non-repeating core oligosaccharide (OS) and a repetitive glycan polymer called O-antigen or O-polysaccharide (O-PS). The enzymes for the biosynthesis of lipid A are well conserved among Gram-negative bacterial species. The core OS connecting lipid A with O-antigen is divided into inner and outer parts. Five core types, K-12 and R1-R4, are identified in Escherichia coli, with the common inner part composed of Kdo (ketodeoxyoctulosonic acid) and Hep (heptose) residues and the outer part made of various sugar residues. O-antigen is the most variable part used for serotyping of pathogenic Escherichia coli, where about 170 types are known. All three domains are involved in toxicity, pathogenicity, antimicrobial resistance and other activities.

Reactions:
* Lipid A disaccharide => 2,3,2'3'-Tetrakis(3-hydroxytetradecanoyl)-D-glucosaminyl-1,6-beta-D-glucosamine 1,4'-bisphosphate. ATP + Lipid A disaccharide <=> ADP + 2,3,2'3'-Tetrakis(3-hydroxytetradecanoyl)-D-glucosaminyl-1,6-beta-D-glucosamine 1,4'-bisphosphate (R04657, EC 2.7.1.130). Catalysed by tetraacyldisaccharide 4'-kinase: PCH70_34780.
* KDO2-lipid IVA => Lauroyl-KDO2-lipid IV(A). Dodecanoyl-[acyl-carrier protein] + KDO2-lipid IVA <=> Lauroyl-KDO2-lipid IV(A) + Acyl-carrier protein (R05146, EC 2.3.1.241). Catalysed by Kdo2-lipid IVA lauroyltransferase/acyltransferase: PCH70_00150.
* 1-Dephospho-KDO2-lipid A => 1-PEtN-KDO2-lipid A. Phosphatidylethanolamine + 1-Dephospho-KDO2-lipid A <=> Diacylglycerol + 1-PEtN-KDO2-lipid A (R12202, EC 2.7.8.43). Catalysed by lipid A ethanolaminephosphotransferase: PCH70_36530.
* KDO2-lipid A => KDO2-lipid A 1-(2-aminoethyl diphosphate). Phosphatidylethanolamine + KDO2-lipid A <=> Diacylglycerol + KDO2-lipid A 1-(2-aminoethyl diphosphate) (R11555, EC 2.7.8.43). Catalysed by lipid A ethanolaminephosphotransferase: PCH70_36530.
* KDO2-lipid A 1-(2-aminoethyl diphosphate) => KDO2-lipid A 1,4'-bis(2-aminoethyl diphosphate). Phosphatidylethanolamine + KDO2-lipid A 1-(2-aminoethyl diphosphate) <=> Diacylglycerol + KDO2-lipid A 1,4'-bis(2-aminoethyl diphosphate) (R11557, EC 2.7.8.43). Catalysed by lipid A ethanolaminephosphotransferase: PCH70_36530.
* Octadecanoyl-[acyl-carrier protein] + H. pylori KDO2-lipid IVA <=> Stearoyl-KDO2-lipid IVA + Acyl-carrier protein (R12193, EC 2.3.1.-). Catalysed by Kdo2-lipid IVA lauroyltransferase/acyltransferase: PCH70_00150.

Other genes on the map:
* PCH70_05090: ADP-heptose:LPS heptosyltransferase II [K02843; EC 2.4.99.24]
